Organism: Setaria italica
Source: MapMan bin assignment (PLAZA 5.0)

Scaffold protein (1):
Seita.5G069800

Scaffold protein (3):
Seita.8G065900, Seita.9G267100, Seita.7G267800

Factor (1):
Seita.9G164100

Factor (1):
Seita.4G024000

Chaperone (3):
Seita.2G255900, Seita.9G191200, Seita.2G218100

Chaperone (1):
Seita.3G315200

MapMan bin: Coenzyme metabolism > iron-sulfur cluster assembly machinery > mitochondrial ISC system > transfer phase
Identifier: 7.11.2.2
Parent bin: Coenzyme metabolism > iron-sulfur cluster assembly machinery > mitochondrial ISC system
Child terms with annotated genes: Coenzyme metabolism > iron-sulfur cluster assembly machinery > mitochondrial ISC system > transfer phase > scaffold protein (ISC-A) (1); Coenzyme metabolism > iron-sulfur cluster assembly machinery > mitochondrial ISC system > transfer phase > scaffold protein (NFU4/5) (3); Coenzyme metabolism > iron-sulfur cluster assembly machinery > mitochondrial ISC system > transfer phase > assembly factor (INDL) (1); Coenzyme metabolism > iron-sulfur cluster assembly machinery > mitochondrial ISC system > transfer phase > assembly factor (IBA57) (1); Coenzyme metabolism > iron-sulfur cluster assembly machinery > mitochondrial ISC system > transfer phase > chaperone (HSCA) (3); Coenzyme metabolism > iron-sulfur cluster assembly machinery > mitochondrial ISC system > transfer phase > chaperone (HSCB) (1)
